Organism: Neobacillus piezotolerans. Proteins placed by automatic annotation (unreviewed entries).

Sub-pathway: UMP from uracil
Step 1 of 1: uracil phosphoribosyltransferase (EC 2.4.2.9). Genes: upp (DRW41_06480, A0A3D8GSR7)
  UMP + diphosphate = 5-phospho-alpha-D-ribose 1-diphosphate + uracil [RHEA:13017]

Sub-pathway: UMP from uridine
Step 1 of 1: uridine/cytidine kinase (EC 2.7.1.48). Genes: udk (DRW41_20235, A0A3D8GL34)
  uridine + ATP = UMP + ADP + H(+) [RHEA:16825]
  cytidine + ATP = CMP + ADP + H(+) [RHEA:24674]

Pathway: UMP biosynthesis via salvage pathway (pyrimidine metabolism) in Neobacillus piezotolerans.
